A KEGG organism pathway
Organism: Gilliamella apicola (Prokaryotes > Bacteria > other Gammaproteobacteria > Gilliamella)
Derived from the reference map by orthology, which does not show that the pathway is active here.

Reactions:
* Ubiquinone + NADH + H+ => Ubiquinol + NAD+. Ubiquinone + NADH + H+ + 4 H+ <=> Ubiquinol + NAD+ + 4 H+ (R11945, EC 7.1.1.2). Catalysed by NADH-quinone oxidoreductase subunit J: GAPWK_2386; NADH-quinone oxidoreductase subunit K: GAPWK_2385; NADH-quinone oxidoreductase subunit L: GAPWK_2384; NADH-quinone oxidoreductase subunit M: GAPWK_2383; NADH-quinone oxidoreductase subunit N: GAPWK_2382.

Other genes on the map:
* GAPWK_2757: NADH dehydrogenase [K03885; EC 1.6.5.9]
* GAPWK_2363: Fumarate reductase subunit

The pathway described above: Oxidative phosphorylation - Gilliamella apicola
KEGG pathway gap00190
Class: Metabolism > Energy metabolism

Modules complete in this genome:
* F-type ATPase, prokaryotes and chloroplasts (M00157)
